One subsystem of AGORA2 Cetobacterium somerae ATCC BAA 47401, a genome-scale metabolic model of Cetobacterium somerae ATCC BAA 47401, version 2.01: 17 reactions and 30 genes.

- 1-Pyrroline-4-hydroxy-2-carboxylate + H2O + H+ <=> 2,5-Dioxopentanoate + Ammonium in the cytosol. 1-Pyrroline-4-hydroxy-2-carboxylate aminohydrolase (decyclizing) (EC 3.5.4.22), encoded by g.209858.CDS.170. MetaNetX MNXR93752.
- S-Adenosyl-L-methionine + H+ <=> S-Adenosylmethioninamine + CO2 in the cytosol. Adenosylmethionine Decarboxylase (EC 4.1.1.50), encoded by g.209858.CDS.2604 or g.209858.CDS.1443. MetaNetX MNXR484.
- L-arginine + H+ => agmatinium(2+) + CO2 in the cytosol. arginine decarboxylase (EC 4.1.1.19), encoded by g.209858.CDS.2114 or (g.209858.CDS.2215 or g.209858.CDS.33). MetaNetX MNXR778.
- agmatinium(2+) + H2O => N-Carbamoylputrescine + Ammonium in the cytosol. Agmantine deiminase (EC 3.5.3.12), encoded by g.209858.CDS.1736. MetaNetX MNXR81576.
- H2O + 2 H+ + N-Carbamoylputrescine => CO2 + Ammonium + Putrescine in the cytosol. N-Carbamoylputrescine amidase (EC 3.5.1.53), encoded by g.209858.CDS.1301. MetaNetX MNXR82011.
- 2-Oxoglutarate + erythro-4-hydroxy-L-glutamate(1-) => 4-hydroxy-2-oxoglutarate(2-) + L-glutamate in the cytosol. L-Erythro-4-Hydroxyglutamate:2-Oxoglutarate Aminotransferase (EC 2.6.1.1), encoded by g.209858.CDS.2318 or g.209858.CDS.2680 or g.209858.CDS.399 or g.209858.CDS.2606 or g.209858.CDS.1463 or g.209858.CDS.2442 or g.209858.CDS.2661. MetaNetX MNXR33771.
- 4-hydroxy-2-oxoglutarate(2-) <=> glyoxylate + Pyruvate in the cytosol. 2-dehydro-3-deoxy-phosphogluconate aldolase (EC 4.1.2.14), encoded by (g.209858.CDS.2829 and g.209858.CDS.2829) or g.209858.CDS.2829. MetaNetX MNXR1487.
- gamma-glutamyl-gamma-butyraldehyde + H2O + NADP+ <=> gamma-glutamyl-gamma aminobutyric acid + 2 H+ + NADPH in the cytosol. gamma-glutamyl-gamma aminobutyric acid dehydrogenase (EC 1.2.1.-), encoded by g.209858.CDS.2312. MetaNetX MNXR2598.
- gamma-glutamyl-gamma-butyraldehyde + H2O + NAD+ <=> gamma-glutamyl-gamma aminobutyric acid + 2 H+ + NADH in the cytosol. Gamma-glutamyl-gamma aminobutyric acid dehydrogenase, NAD (EC 1.2.1.-), encoded by g.209858.CDS.2312. MetaNetX MNXR85589.
- Glutathionylspermidine + H2O => Reduced glutathione + Spermidine in the cytosol. Glutathionylspermidine amidase (EC 3.5.1.78), encoded by g.209858.CDS.2841. MetaNetX MNXR2822.
- trans-4-hydroxy-L-proline => 1-Pyrroline-5-carboxylate + H2O + H+ in the cytosol. Hydroxyproline dehydratase, no gene assigned.
- 1-Pyrroline-5-carboxylate + 2 H+ + NADPH => NADP+ + L-proline in the cytosol. Pyrroline-5-Carboxylate Reductase (EC 1.5.1.2), no gene assigned. Rhea 14112; KEGG R01251; MetaNetX MNXR102302.
- NADP+ + L-proline <=> 1-Pyrroline-5-carboxylate + 2 H+ + NADPH in the cytosol. L-ProlineNADP+ 5-oxidoreductase (EC 1.5.1.2), encoded by g.209858.CDS.1967. MetaNetX MNXR7299.
- NAD+ + L-proline => 1-Pyrroline-5-carboxylate + 2 H+ + NADH in the cytosol. L-ProlineNAD+ 5-Oxidoreductase (EC 1.5.1.2, 1.5.99.8), encoded by g.209858.CDS.1967. Rhea 14108; KEGG R01248; MetaNetX MNXR102303.
- 5-Methylthioadenosine + H2O => 5-Methylthio-D-ribose + Adenine in the cytosol. methylthioadenosine nucleosidase (EC 3.2.2.16), encoded by (g.209858.CDS.2161 or g.209858.CDS.981 or g.209858.CDS.958) and (g.209858.CDS.2161 or g.209858.CDS.981 or g.209858.CDS.958). MetaNetX MNXR3638.
- 5-Methylthioadenosine + phosphate => 5-Methylthio-5-deoxy-D-ribose 1-phosphate + Adenine in the cytosol. 5-Methylthioadenosine Phosphorylase (EC 2.4.2.28), encoded by g.209858.CDS.1829. Rhea 11855; KEGG R01402; MetaNetX MNXR101745.
- H2O + 2 H+ + Urea => CO2 + 2 Ammonium in the cytosol. urease (EC 3.5.1.5), encoded by (g.209858.CDS.2727 and g.209858.CDS.2812 and g.209858.CDS.2070) or (g.209858.CDS.2409 and g.209858.CDS.2355 and g.209858.CDS.2770 and g.209858.CDS.2340). MetaNetX MNXR84402.

Subsystem: Arginine and proline metabolism